Redox homeostasis > glutathione-based redox regulation > glutathione S-transferase activities > class lambda glutathione S-transferase
Erigeron canadensis, MapMan bin assignment (PLAZA 5.0)

Identifier: 10.3.3.5
Parent bin: Redox homeostasis > glutathione-based redox regulation > glutathione S-transferase activities

Genes assigned to this bin (2):
- ECA233G4462
- ECA238G0788
